Glycolysis in Variovorax paradoxus B4

Genome GCF_000463015.1 (Betaproteobacteria); 12 of 18 orthologous groups present.

- Pgi, Glucose-6-phosphate isomerase (COG0166; EC 5.3.1.9): VAPA_RS05715 (WP_021005818.1, 520 aa)
- PfkA, 6-phosphofructokinase, ATP- or PPi-dependent (COG0205; EC 2.7.1.11;EC 2.7.1.90): VAPA_RS02590 (WP_021005212.1, 418 aa)
- RbsK, 6-phosphofructokinase, ribokinase family (COG0524; EC 2.7.1.11): VAPA_RS04970 (WP_021005670.1, 300 aa), VAPA_RS05775 (WP_021005830.1, 322 aa), VAPA_RS17365 (WP_021008072.1, 317 aa), VAPA_RS23470 (WP_041946221.1, 322 aa), VAPA_RS30455 (WP_021004076.1, 314 aa)
- Fba, Fructose bisphosphate aldolase, class II (COG0191; EC 4.1.2.13): VAPA_RS15210 (WP_021007657.1, 338 aa), VAPA_RS25985 (WP_021012966.1, 354 aa)
- Fba1, Fructose bisphosphate aldolase, class I (COG3588; EC 4.1.2.13): VAPA_RS12625 (WP_021007158.1, 343 aa)
- FbaB, Fructose bisphosphate aldolase, class IA (COG1830; EC 4.1.2.13): VAPA_RS02225 (WP_021005140.1, 283 aa)
- TpiA, Triosephosphate isomerase (COG0149; EC 5.3.1.1): VAPA_RS17860 (WP_021008165.1, 261 aa)
- GapA, Glyceraldehyde-3-phosphate dehydrogenase (COG0057; EC 1.2.1.12): VAPA_RS26855 (WP_021013142.1, 333 aa)
- Pgk, 3-phosphoglycerate kinase (COG0126; EC 2.7.2.3): VAPA_RS15215 (WP_021007658.1, 393 aa), VAPA_RS26005 (WP_021012970.1, 397 aa)
- GpmA, Phosphoglycerate mutase, BPG-dependent (COG0588; EC 5.4.2.11): VAPA_RS21035 (WP_021008782.1, 247 aa)
- Eno, Enolase (COG0148; EC 4.2.1.11): VAPA_RS17520 (WP_018905898.1, 427 aa)
- PykF, Pyruvate kinase (COG0469; EC 2.7.1.40): VAPA_RS22940 (WP_021009163.1, 471 aa), VAPA_RS26000 (WP_021012969.1, 482 aa)
Not found in this genome: Glk (COG0837), Hxk (COG5026), OxdD (COG2140), Pfk2 (COG4809), GpmI (COG0696), ApgM (COG3635)
